Organism: Punica granatum
Source: MapMan bin assignment (PLAZA 5.0)

Genes assigned to this bin (1):
- PGR031G0553

MapMan bin: Cell cycle organisation > cytokinesis > cell-plate formation > cell plate maturation factor (AIR9)
Identifier: 13.4.2.5
Parent bin: Cell cycle organisation > cytokinesis > cell-plate formation
